One subsystem of EMBL GEMs Bacillus farraginis DSM 16013, a genome-scale metabolic model of Bacillus farraginis DSM 16013: 12 reactions and 18 genes.
The model file names no subsystems; reactions are grouped by the subsystem or pathway that their identifiers have in BiGG, VMH, KEGG or MetaCyc, so a group may be only a fragment of its pathway.

1. Glycerol-3-phosphate dehydrogenase (ubiquinone-8)
   Glycerol 3-phosphate + Ubiquinone-8 → Dihydroxyacetone phosphate + Ubiquinol-8  (cytosol)
   Genes: WP_058005024.1

2. Glycerol-3-phosphate dehydrogenase (menaquinone-8)
   Glycerol 3-phosphate + Menaquinone 8 → Dihydroxyacetone phosphate + Menaquinol 8  (cytosol)
   Genes: WP_058005024.1

3. Glycerol-3-phosphate dehydrogenase (demethylmenaquinone-8), EC 1.1.99.5
   2-Demethylmenaquinone 8 + Glycerol 3-phosphate → 2-Demethylmenaquinol 8 + Dihydroxyacetone phosphate  (cytosol)
   Genes: WP_058005024.1

4. L-Lactate dehydrogenase (ubiquinone), EC 1.1.2.3
   L-Lactate + Ubiquinone-8 → Pyruvate + Ubiquinol-8  (cytosol)
   Genes: WP_058004875.1 and WP_058004876.1 and WP_058004877.1

5. L-Lactate dehydrogenase (menaquinone), EC 1.1.2.3
   L-Lactate + Menaquinone 8 → Menaquinol 8 + Pyruvate  (cytosol)
   Genes: WP_058004875.1 and WP_058004876.1 and WP_058004877.1

6. NADH dehydrogenase (menaquinone-8 & 0 protons)
   H+ + Menaquinone 8 + NADH → Menaquinol 8 + NAD+  (cytosol)
   Genes: WP_058004970.1

7. NADPH Quinone Reductase (Ubiquinone-8)
   H+ + NADPH + Ubiquinone-8 → NADP+ + Ubiquinol-8  (cytosol)
   Genes: WP_058004551.1 or WP_058005225.1

8. NADPH Quinone Reductase (Menaquinone-8)
   H+ + Menaquinone 8 + NADPH → Menaquinol 8 + NADP+  (cytosol)
   Genes: WP_058004970.1

9. NAD transhydrogenase, EC 1.6.1.3
   NAD+ + NADPH → NADH + NADP+  (cytosol)
   Genes: WP_058004624.1

10. Nitrite Reductase (NADH), EC 1.7.1.4
   5 H+ + 3 NADH + Nitrite → 2 H2O + 3 NAD+ + Ammonium  (cytosol)
   Genes: WP_058004200.1

11. QRr
   H+ + NADPH + Ubiquinone → NADP+ + Ubiquinol  (cytosol)
   Genes: WP_058003139.1

12. Thioredoxin reductase (NADPH), EC 1.8.1.9
   H+ + NADPH + Oxidized thioredoxin → NADP+ + Reduced thioredoxin  (cytosol)
   Genes: WP_058002340.1 or WP_058002822.1 or WP_058002867.1 or WP_058005087.1 or WP_058005390.1 or WP_058005595.1 or WP_058006154.1 or WP_071976455.1

Subsystem: Oxidative Phosphorylation